Biotin biosynthesis in Eubacterium callanderi

Class: Cofactor biosynthesis. Proteins placed by automatic annotation (unreviewed entries).

Sub-pathway: biotin from 7,8-diaminononanoate
Step 1 of 2: dethiobiotin synthase (EC 6.3.3.3). Genes: bioD (ELI_2264, E3GMX5)
  (7R,8S)-7,8-diammoniononanoate + CO2 + ATP = (4R,5S)-dethiobiotin + ADP + phosphate + 3 H(+) [RHEA:15805]
  (7R,8S)-8-amino-7-(carboxyamino)nonanoate + ATP = (4R,5S)-dethiobiotin + ADP + phosphate + H(+) [RHEA:63684]
Step 2 of 2: biotin synthase (EC 2.8.1.6). Genes: bioB (ELI_2265, E3GMX6)
  (4R,5S)-dethiobiotin + (sulfur carrier)-SH + 2 reduced [2Fe-2S]-[ferredoxin] + 2 S-adenosyl-L-methionine = (sulfur carrier)-H + biotin + 2 5'-deoxyadenosine + 2 L-methionine + 2 oxidized [2Fe-2S]-[ferredoxin] [RHEA:22060]
